Carbohydrate-active enzymes of one genome, by CAZy family (locus or protein name [GenBank protein]).
Glycoside Hydrolases (GH) in 10 proteins; GlycosylTransferases (GT) in 36 proteins; Carbohydrate Esterases (CE) in 3 proteins; Carbohydrate-Binding Modules (CBM) in 2 proteins

GH1 (1): CXR26_08850 [AZL09324.1]
GH3 (1): CXR26_13690 [AZL10153.1]
GH15 (1): CXR26_17900 (OtsB) [AZL10884.1]
GH79 (1): CXR26_02385 [AZL08212.1]
GH114 (1): CXR26_01600 [AZL08076.1]
GH184 (3): CXR26_18435 [AZL10977.1]; CXR26_18445 [AZL10979.1]; CXR26_17485 [AZL10808.1]
GHnc (1): CXR26_09595 [AZL09448.1]
GT1 (1): CXR26_16155 [AZL10578.1]
GT2 (9): CXR26_05675 [AZL08772.1]; CXR26_14165 [AZL10237.1]; CXR26_17310 [AZL10779.1]; CXR26_08650 (fragment) [AZL09287.1]; CXR26_09655 [AZL09455.1]; CXR26_02715 [AZL08264.1]; CXR26_17145 [AZL10748.1]; CXR26_14215 [AZL10246.1]; CXR26_17055 (fragment) [AZL10738.1]
GT4 (13): CXR26_14450 [AZL10287.1]; CXR26_14385 [AZL10278.1]; CXR26_17185 [AZL10756.1]; CXR26_14485 [AZL10293.1]; CXR26_06835 [AZL08972.1]; CXR26_09085 [AZL09363.1]; CXR26_17175 [AZL10754.1]; CXR26_16145 [AZL10576.1]; CXR26_16150 [AZL10577.1]; CXR26_11320 [AZL09743.1]; CXR26_08795 [AZL09314.1]; CXR26_13855 [AZL10183.1]; CXR26_15735 [AZL10507.1]
GT8 (1): CXR26_14180 [AZL10240.1]
GT20 (2): CXR26_02275 [AZL08194.1]; CXR26_15355 [AZL10442.1]
GT28 (1): CXR26_11035 [AZL09696.1]
GT39 (1): CXR26_14150 [AZL11291.1]
GT51 (2): CXR26_04345 [AZL08552.1]; CXR26_18665 [AZL11373.1]
GT119 (2): CXR26_11040 (FtsW) [AZL09697.1]; CXR26_00210 [AZL07833.1]
GTnc (4): CXR26_02730 [AZL08267.1]; CXR26_14465 [AZL10290.1]; CXR26_08130 [AZL09196.1]; CXR26_11315 [AZL09742.1]
CE9 (1): CXR26_17625 [AZL10833.1]
CE14 (2): CXR26_08080 [AZL09187.1]; CXR26_07390 (McA) [AZL09073.1]
CBM50 (1): CXR26_07290 [AZL09054.1]
CBM50+CBM50+GH23 (1): CXR26_11125 [AZL09711.1]

This is Brevibacterium aurantiacum SMQ-1421.